# HBD
Organism: Homo sapiens

Predicted complexes listed under this subunit:
HBD, TNFSF9 [hu.MAP]
HBD, CELA3B, FCRL2 [hu.MAP3]